N(7)-methylguanine-tRNA biosynthesis in Aliidiomarina halalkaliphila

Class: tRNA modification. Proteins placed by automatic annotation (unreviewed entries).

Member: tRNA (guanine(46)-N(7))-methyltransferase (EC 2.1.1.33). Genes: trmB (FM042_11505, A0A552WYQ6)
  guanosine(46) in tRNA + S-adenosyl-L-methionine = N(7)-methylguanosine(46) in tRNA + S-adenosyl-L-homocysteine [RHEA:42708]
